# Nicotinate and nicotinamide metabolism - Muscardinus avellanarius (hazel dormouse)
KEGG pathway mave00760
Organism: Muscardinus avellanarius (hazel dormouse)
The steps and any description are KEGG's general ones. This genome's genes are matched to them by orthology.
Only part of this genome's gene assignments is listed here.
Class: Metabolism > Metabolism of cofactors and vitamins

[Reactions]
- Nicotinate D-ribonucleotide <=> Deamino-NAD+. ATP + Nicotinate D-ribonucleotide <=> Diphosphate + Deamino-NAD+ (R03005, EC 2.7.7.1, 2.7.7.18). Catalysed by nicotinamide mononucleotide adenylyltransferase: NMNAT1 (308259451), NMNAT3 (308263620), NMNAT2 (308265501).
- Deamino-NAD+ => NAD+. ATP + Deamino-NAD+ + L-Glutamine + H2O <=> AMP + Diphosphate + NAD+ + L-Glutamate (R00257, EC 6.3.5.1). Catalysed by NAD+ synthase (glutamine-hydrolysing): NADSYN1 (308272945).
- Nicotinate D-ribonucleotide => Nicotinate D-ribonucleoside. Nicotinate D-ribonucleotide + H2O <=> Nicotinate D-ribonucleoside + Orthophosphate (R03346, EC 3.1.3.5). Catalysed by 5'-nucleotidase: NT5C1A (308260964), NT5C2 (308262236), LOC308268397 (308268397), NT5C1B (308273916), LOC308273958 (308273958), NT5C (308275773).
- Deamino-NAD+ => Nicotinate D-ribonucleotide. Deamino-NAD+ + H2O <=> AMP + Nicotinate D-ribonucleotide (R03004, EC 3.6.1.22, 3.6.1.9). Catalysed by ectonucleotide pyrophosphatase/phosphodiesterase family member 1/3: ENPP3 (308266094), ENPP1 (308266504), LOC308278928 (308278928); NAD+ diphosphatase: NUDT13 (308262111), NUDT12 (308277455).
- 1-Methylnicotinamide => N1-Methyl-4-pyridone-5-carboxamide. 1-Methylnicotinamide + Oxygen + H2O <=> N1-Methyl-4-pyridone-5-carboxamide + Hydrogen peroxide + H+ (R04085, EC 1.2.3.1). Catalysed by aldehyde oxidase: LOC308258346 (308258346), LOC308279787 (308279787), LOC308279788 (308279788), LOC308279790 (308279790).
- 1-Methylnicotinamide => N1-Methyl-2-pyridone-5-carboxamide. 1-Methylnicotinamide + Oxygen + H2O <=> N1-Methyl-2-pyridone-5-carboxamide + Hydrogen peroxide + H+ (R08408, EC 1.2.3.1). Catalysed by aldehyde oxidase: LOC308258346, LOC308279787, LOC308279788, LOC308279790.
- NAD+ => Nicotinamide D-ribonucleotide. NAD+ + H2O <=> AMP + Nicotinamide D-ribonucleotide (R00103, EC 3.6.1.22, 3.6.1.9). Catalysed by ectonucleotide pyrophosphatase/phosphodiesterase family member 1/3: ENPP3, ENPP1, LOC308278928; NAD+ diphosphatase: NUDT13, NUDT12.
- Nicotinamide D-ribonucleotide <=> NAD+. ATP + Nicotinamide D-ribonucleotide <=> Diphosphate + NAD+ (R00137, EC 2.7.7.1, 2.7.7.18). Catalysed by nicotinamide mononucleotide adenylyltransferase: NMNAT1, NMNAT3, NMNAT2.
- NAD+ => Nicotinamide. NAD+ + Histone N6-acetyl-L-lysine + H2O <=> Nicotinamide + Histone-L-lysine + O-Acetyl-ADP-ribose + H+ (R10633, EC 2.3.1.286). Catalysed by NAD-dependent protein deacetylase sirtuin 3: SIRT3 (308261889); NAD-dependent protein deacetylase sirtuin 5: SIRT5 (308273568).
- NAD+ => Nicotinamide. NAD+ + Protein N6-acetyl-L-lysine + H2O <=> Nicotinamide + Protein lysine + O-Acetyl-ADP-ribose + H+ (R10634, EC 2.3.1.286). Catalysed by NAD-dependent protein deacetylase sirtuin 3: SIRT3; NAD-dependent protein deacetylase sirtuin 5: SIRT5.
- NAD+ <=> NADP+. NADPH + NAD+ + H+ <=> NADP+ + NADH + H+ (R13176, EC 7.1.1.1). Catalysed by proton-translocating NAD(P)+ transhydrogenase: NNT (308269412).
- Nicotinamide D-ribonucleotide => Nicotinamide-beta-riboside. Nicotinamide D-ribonucleotide + H2O <=> Nicotinamide-beta-riboside + Orthophosphate (R02323, EC 3.1.3.5). Catalysed by 5'-nucleotidase: NT5C1A, NT5C2, LOC308268397, NT5C1B, LOC308273958, NT5C.
